starch biosynthesis in Massilicoli timonensis
Subsystem of SRR22360836_bin.4 (ParkinsonLab/Chicken_microbiome), a genome-scale metabolic model of Massilicoli timonensis. It holds 4 reactions and 2 genes.
The model file names no subsystems; reactions are grouped by the subsystem or pathway that their identifiers have in BiGG, VMH, KEGG or MetaCyc, so a group may be only a fragment of its pathway.

- branching glycogen -> Glycogen in the cytosol. 1,4-alpha-glucan branching enzyme (glycogen -> bglycogen) (EC 2.4.1.18), encoded by k141_97743_780_2165.
- Amylose <-> Glycogen in the cytosol. 1,4-alpha-glucan branching enzyme (EC 2.4.1.18), encoded by k141_97743_780_2165.
- H2O + 4 ATP + 4 Glucose-1-phosphate -> 4 PPi + 4 ADP + glycogen(n-1) in the cytosol. rxn90051_c0 (EC 2.4.1.21), encoded by k141_6475_2_1306.
- ADPglucose + glycogen(n-1) -> ADP + Glycogen in the cytosol. glycogen synthase (ADPGlc) (EC 2.4.1.21), encoded by k141_6475_2_1306.

Genes: k141_97743_780_2165, k141_6475_2_1306